Organism: Arabidopsis thaliana
Source: MapMan bin assignment (MapMan store resource 532)

Genes assigned to this bin (1):
- TGH (SWAP (Suppressor-of-White-APricot)/surp domain-containing protein)

MapMan bin: RNA processing > mRNA silencing > miRNA pathway > miRNA biogenesis > DCL1-HYL1 miRNA biogenesis complex > component TOUGH
Identifier: 16.5.2.1.1.4
Parent bin: RNA processing > mRNA silencing > miRNA pathway > miRNA biogenesis > DCL1-HYL1 miRNA biogenesis complex
